Lipoprotein biosynthesis (diacylglyceryl transfer) in Nocardia arthritidis

Class: Protein modification. Proteins placed by automatic annotation (unreviewed entries).

Member: phosphatidylglycerol--prolipoprotein diacylglyceryl transferase (EC 2.5.1.145). Genes: lgt (F5544_15950, A0A6G9YCX3)
  L-cysteinyl-[prolipoprotein] + a 1,2-diacyl-sn-glycero-3-phospho-(1'-sn-glycerol) = an S-1,2-diacyl-sn-glyceryl-L-cysteinyl-[prolipoprotein] + sn-glycerol 1-phosphate + H(+) [RHEA:56712]
